# Cell wall organisation > cell wall proteins > hydroxyproline-rich glycoprotein activities > arabinogalactan-protein activities > lysine-rich arabinogalactan protein

Organism: Brassica rapa
Source: MapMan bin assignment (PLAZA 5.0)

Genes assigned to this bin (4):
- BraA01t00143Z
- BraA03t15572Z
- BraA07t28844Z
- BraA09t41099Z

Identifier: 21.4.1.1.2
Parent bin: Cell wall organisation > cell wall proteins > hydroxyproline-rich glycoprotein activities > arabinogalactan-protein activities
